MapMan bin: Cell cycle organisation > organelle division > mitochondrion and peroxisome division > PEX11-repression factor (FHA3)
Species: Carpinus fangiana
Database: MapMan bin assignment (PLAZA 5.0)
Identifier: 13.6.2.6
Parent bin: Cell cycle organisation > organelle division > mitochondrion and peroxisome division

Genes assigned to this bin (1):
- Cfa008364
